FMN biosynthesis in Tenebrio molitor

Class: Cofactor biosynthesis. Proteins placed by automatic annotation (unreviewed entries).

Other members. Genes: GEV33_009556 (A0A8J6HFK7), GEV33_002454 (A0A8J6HTF7)
